# Lipid metabolism > fatty acid metabolism > endoplasmic reticulum-localized fatty acid elongase (FAE) system > fatty acid elongation complex > condensing enzyme activities > condensing enzyme (ELO)

Organism: Lotus japonicus
Source: MapMan bin assignment (MapMan store resource 543)

Genes assigned to this bin (4):
lotjagi1g1v0417500, lotjagi2g1v0394300, lotjagi6g1v0359100, lotjagi6g1v0359200

Identifier: 5.1.6.1.1.2
Parent bin: Lipid metabolism > fatty acid metabolism > endoplasmic reticulum-localized fatty acid elongase (FAE) system > fatty acid elongation complex > condensing enzyme activities
